Sphingolipid metabolism - Archangium gephyra
KEGG pathway age00600
Organism: Archangium gephyra (Prokaryotes > Bacteria > Myxococcota > Archangium)
The steps and any description are KEGG's general ones. This genome's genes are matched to them by orthology.
Class: Metabolism > Lipid metabolism

[Sphingosine biosynthesis (module M00099, partly present)]
1) Palmitoyl-CoA => 3-Dehydrosphinganine. Palmitoyl-CoA + L-Serine <=> 3-Dehydrosphinganine + CoA + CO2 (R01281, EC 2.3.1.50). Catalysed by serine palmitoyltransferase: AA314_05361.
2) 3-Dehydrosphinganine => Sphinganine. Reaction R02978. No gene is listed for this step.
3) Sphinganine => Dihydroceramide. Reaction R06517. No gene is listed for this step.
4) Dihydroceramide => N-Acylsphingosine. Dihydroceramide + 2 Ferrocytochrome b5 + Oxygen + 2 H+ <=> N-Acylsphingosine + 2 Ferricytochrome b5 + 2 H2O (R06519, EC 1.14.19.17). Catalysed by sphingolipid 4-desaturase/C4-monooxygenase: AA314_02017, AA314_07675.
5) N-Acylsphingosine => Sphingosine. N-Acylsphingosine + H2O <=> Fatty acid + Sphingosine (R01494, EC 3.5.1.23). Catalysed by neutral ceramidase: AA314_01571, AA314_01951, AA314_07098, AA314_08880.

[Further reactions]
- Sphingosine 1-phosphate => Ethanolamine phosphate. Sphingosine 1-phosphate <=> Ethanolamine phosphate + Hexadecenal (R06516, EC 4.1.2.27). Catalysed by sphinganine-1-phosphate aldolase: AA314_07834, AA314_09215.
- 3-Dehydrosphinganine => Oxidized ceramide. 3-Dehydrosphinganine + Acyl-CoA <=> Oxidized ceramide + CoA (R13552, EC 2.3.1.-). Catalysed by bacterial ceramide synthase: AA314_05360.
- Oxidized ceramide <=> Dihydroceramide (R13564, EC 1.-.-.-). Catalysed by ceramide reductase: AA314_03058.
- Dihydroceramide => Sphinganine. Dihydroceramide + H2O <=> Fatty acid + Sphinganine (R06518, EC 3.5.1.23). Catalysed by neutral ceramidase: AA314_01571, AA314_01951, AA314_07098, AA314_08880.
- Sphinganine 1-phosphate => Ethanolamine phosphate. Sphinganine 1-phosphate <=> Ethanolamine phosphate + Hexadecanal (R02464, EC 4.1.2.27). Catalysed by sphinganine-1-phosphate aldolase: AA314_07834, AA314_09215.
- Phytoceramide => Phytosphingosine. Phytoceramide + H2O <=> Fatty acid + Phytosphingosine (R06528, EC 3.5.1.23). Catalysed by neutral ceramidase: AA314_01571, AA314_01951, AA314_07098, AA314_08880.
- Glucosylceramide => N-Acylsphingosine. Glucosylceramide + H2O <=> D-Glucose + N-Acylsphingosine (R01498, EC 3.2.1.45). Catalysed by glucosylceramidase: AA314_03284.
- D-Glucosylsphingosine => Sphingosine. D-Glucosylsphingosine + H2O <=> D-Glucose + Sphingosine (R13178, EC 3.2.1.45). Catalysed by glucosylceramidase: AA314_03284.
